Organism: Cupriavidus basilensis. Proteins placed by automatic annotation (unreviewed entries).

Sub-pathway: UDP from UMP (UMPK route)
Step 1 of 1: UMP kinase (EC 2.7.4.22). Genes: pyrH (RR42_m2401, A0A0C4YA39)
  UMP + ATP = UDP + ADP [RHEA:24400]

Sub-pathway: CTP from UDP
Step 2 of 2: CTP synthase (glutamine hydrolyzing) (EC 6.3.4.2). Genes: pyrG (RR42_m1272, A0A0C4Y709)
  UTP + L-glutamine + ATP + H2O = CTP + L-glutamate + ADP + phosphate + 2 H(+) [RHEA:26426]
  UTP + NH4(+) + ATP = CTP + ADP + phosphate + 2 H(+) [RHEA:16597]
  L-glutamine + H2O = L-glutamate + NH4(+) [RHEA:15889]

Pathway: CTP biosynthesis via de novo pathway (pyrimidine metabolism) in Cupriavidus basilensis.
